# Pentose and glucuronate interconversions - Amycolatopsis coloradensis
KEGG pathway acor00040
Organism: Amycolatopsis coloradensis (Prokaryotes > Bacteria > Actinomycetota > Amycolatopsis)
The steps and any description are KEGG's general ones. This genome's genes are matched to them by orthology.
Only part of this genome's gene assignments is listed here.
Class: Metabolism > Carbohydrate metabolism

[Reactions]
D-Xylose <=> D-Xylulose (R01432, EC 5.3.1.5). Catalysed by xylose isomerase: xylA (LCL61_23635).
D-Ribulose 5-phosphate <=> D-Xylulose 5-phosphate (R01529, EC 5.1.3.1). Catalysed by ribulose-phosphate 3-epimerase: rpe (LCL61_31555).
D-Ribulose <=> D-Ribulose 5-phosphate. ATP + D-Ribulose <=> ADP + D-Ribulose 5-phosphate (R01526, EC 2.7.1.16, 2.7.1.47). Catalysed by L-ribulokinase: araB (LCL61_23010); D-ribulokinase: LCL61_03010.
L-Arabinose <=> L-Ribulose (R01761, EC 5.3.1.4). Catalysed by L-arabinose isomerase: araA (LCL61_23020).
L-Ribulose <=> L-Ribulose 5-phosphate. ATP + L-Ribulose <=> ADP + L-Ribulose 5-phosphate (R02439, EC 2.7.1.16). Catalysed by L-ribulokinase: araB.
